Coenzyme A biosynthesis in Lentzea albida

Class: Cofactor biosynthesis. Proteins placed by automatic annotation (unreviewed entries).

Sub-pathway: CoA from (R)-pantothenate
Step 1 of 5: pantothenate kinase (EC 2.7.1.33). Genes: coaX (SAMN04488000_101350, A0A1H9B0E5)
  (R)-pantothenate + ATP = (R)-4'-phosphopantothenate + ADP + H(+) [RHEA:16373]
Step 3 of 5: phosphopantothenoylcysteine decarboxylase (EC 4.1.1.36); phosphopantothenate--cysteine ligase (CTP) (EC 6.3.2.5). Genes: coaBC (SAMN04488000_102673, A0A1H9FFV9)
  N-[(R)-4-phosphopantothenoyl]-L-cysteine + H(+) = (R)-4'-phosphopantetheine + CO2 [RHEA:16793]
  (R)-4'-phosphopantothenate + L-cysteine + CTP = N-[(R)-4-phosphopantothenoyl]-L-cysteine + CMP + diphosphate + H(+) [RHEA:19397]
Step 4 of 5: pantetheine-phosphate adenylyltransferase (EC 2.7.7.3). Genes: coaD (SAMN04488000_104228, A0A1H9IJZ2), coaD (SAMN04488000_106443, A0A1H9M663)
  (R)-4'-phosphopantetheine + ATP + H(+) = 3'-dephospho-CoA + diphosphate [RHEA:19801]
Step 5 of 5: dephospho-CoA kinase (EC 2.7.1.24). Genes: coaE (SAMN04488000_11959, A0A1H9VRH3)
  3'-dephospho-CoA + ATP = ADP + CoA + H(+) [RHEA:18245]
